Gluconeogenesis in Escherichia coli O83:H1 str. NRG 857C

Class: Carbohydrate biosynthesis. Proteins placed by automatic annotation (unreviewed entries).

Member: fructose-bisphosphatase (EC 3.1.3.11). Genes: fbp (NRG857_21525, A0A0H3ESP5)
  beta-D-fructose 1,6-bisphosphate + H2O = beta-D-fructose 6-phosphate + phosphate [RHEA:11064]
Member: pyruvate, water dikinase (EC 2.7.9.2). Genes: NRG857_08530 (A0A0H3EHJ3)
  pyruvate + ATP + H2O = phosphoenolpyruvate + AMP + phosphate + 2 H(+) [RHEA:11364]
Member: glucose-6-phosphate isomerase (EC 5.3.1.9). Genes: pgi (NRG857_20110, A0A0H3EPV4)
  alpha-D-glucose 6-phosphate = beta-D-fructose 6-phosphate [RHEA:11816]
Member: triose-phosphate isomerase (EC 5.3.1.1). Genes: tpiA (NRG857_19565, A0A0H3EPG8)
  D-glyceraldehyde 3-phosphate = dihydroxyacetone phosphate [RHEA:18585]
Member: phosphoenolpyruvate carboxykinase (ATP) (EC 4.1.1.49). Genes: pckA (NRG857_16845, A0A0H3EMK7)
  oxaloacetate + ATP = phosphoenolpyruvate + ADP + CO2 [RHEA:18617]
